Organism: Rattus norvegicus

Receptors in cell-cell communication lists:
1. Efna4: listed by ConnectomeDB2025; inferred from the human pair; PMID 22568954
2. Efnb1 (Ephrin-B1): listed by ConnectomeDB2025; inferred from the human pair; PMID 22568954
3. Efnb2: listed by ConnectomeDB2025; inferred from the human pair; PMID 22568954
4. Efnb3: listed by ConnectomeDB2025; inferred from the human pair; PMID 22568954
5. Epha2: listed by ConnectomeDB2025; inferred from the human pair; PMID 21737611
6. Ephb2: listed by ConnectomeDB2025; inferred from the human pair; PMID 21737611

Ligand: Ephb6
Protein name: Ephrin type-B receptor 6